MapMan bin: Protein biosynthesis > ribosome biogenesis > large ribosomal subunit (LSU) > LSU proteome > component RPL36a
Species: Selaginella moellendorffii
Database: MapMan bin assignment (PLAZA 5.0)
Identifier: 17.1.2.1.38
Parent bin: Protein biosynthesis > ribosome biogenesis > large ribosomal subunit (LSU) > LSU proteome

Genes assigned to this bin (1):
- SMO276G0046
